# Ribosome biogenesis in eukaryotes - Frieseomelitta varia
KEGG pathway fvi03008
Organism: Frieseomelitta varia (Eukaryotes > Animals > Insects > Hymenoptera)
Genes are placed on KEGG's reference pathway by orthology. The organism may not use every step.
Class: Genetic Information Processing > Translation

[Genes]
CkIIbeta (122535600): casein kinase II subunit beta isoform X1 [K03115]
CkIIalpha (122530778): casein kinase II subunit alpha isoform X1 [K03097; EC 2.7.11.1]
Mat89Ba (122531827): nucleolar protein 6 isoform X1 [K14544]
122530392: ribosomal RNA-processing protein 7 homolog A [K14545]
122530611: WD repeat-containing protein 43 [K14546]
l(3)72Dn (122530004): U3 small nucleolar RNA-associated protein 4 homolog [K14548]
122533223: U3 small nucleolar RNA-associated protein 15 homolog [K14549]
l(2)k09022 (122536365): HEAT repeat-containing protein 1 [K14550]
l(2)05287 (122533537): WD repeat-containing protein 75 isoform X1 [K14552]
wcd (122530355): U3 small nucleolar RNA-associated protein 18 homolog [K14553]
122530019: WD repeat-containing protein 36 [K14554]
122529523: transducin beta-like protein 3 [K14555]
122527294: WD repeat-containing protein 3 [K14556]
122527610: U3 small nucleolar RNA-associated protein 6 homolog [K14557]
122534847: periodic tryptophan protein 2 homolog [K14558]
122536281: U3 small nucleolar ribonucleoprotein protein MPP10 isoform X1 [K14559]
122527731: U3 small nucleolar ribonucleoprotein protein IMP3 [K14560]
122534991: U3 small nucleolar ribonucleoprotein protein IMP4 [K14561]
Fib (122527797): rRNA 2'-O-methyltransferase fibrillarin [K14563; EC 2.1.1.-]
122537402: nucleolar protein 56-like [K14564]
122537408: nucleolar protein 56-like [K14564]
hoip (122537908): NHP2-like protein 1 [K12845]
Nop60B (122532514): H/ACA ribonucleoprotein complex subunit 4 [K11131; EC 5.4.99.-]
NHP2 (122533885): H/ACA ribonucleoprotein complex subunit 2-like protein [K11129]
Gar1 (122533762): probable H/ACA ribonucleoprotein complex subunit 1 [K11128]
Nop10 (122527205): H/ACA ribonucleoprotein complex subunit 3 [K11130]
Bka (122538827): rRNA-processing protein FCF1 homolog [K14566]
122530656: U3 small nucleolar RNA-associated protein 14 homolog A isoform X1 [K14567]
drosha (122529585): ribonuclease 3 [K03685; EC 3.1.26.3]
122533269: ribosomal RNA small subunit methyltransferase NEP1 [K14568; EC 2.1.1.260]
122534479: ribosome biogenesis protein BMS1 homolog isoform X1 [K14569]
l(1)G0020 (122532234): RNA cytidine acetyltransferase [K14521; EC 2.3.1.-]
Rtc1 (122533937): RNA 3'-terminal phosphate cyclase-like protein [K11108]
Pop1 (122529851): ribonucleases P/MRP protein subunit POP1 [K01164; EC 3.1.26.5]
Pop4 (122528682): ribonuclease P protein subunit p29 [K03538; EC 3.1.26.5]
Pop5 (122530422): ribonuclease P/MRP protein subunit POP5 [K03537; EC 3.1.26.5]
Rpp25 (122536465): uncharacterized protein LOC122536465 isoform X1 [K14525; EC 3.1.26.5]
Rpp20 (122539168): ribonuclease P protein subunit p20 isoform X1 [K14527; EC 3.1.26.5]
Rpp30 (122532059): ribonuclease P protein subunit p30 isoform X1 [K03539; EC 3.1.26.5]
122538883: ribonuclease P protein subunit p40-like [K14530; EC 3.1.26.5]
122527744: RNA exonuclease 1 homolog isoform X1 [K14570; EC 3.1.-.-]
Rexo5 (122527902): small RNA degrading nuclease 5 isoform X1 [K14570; EC 3.1.-.-]
122529029: oligoribonuclease-like isoform X1 [K13288; EC 3.1.-.-]
122538757: probable oligoribonuclease isoform X1 [K13288; EC 3.1.-.-]
pcm (122534905): 5'-3' exoribonuclease 1 [K12618; EC 3.1.13.-]
Rat1 (122536903): 5'-3' exoribonuclease 2 homolog isoform X1 [K12619; EC 3.1.13.-]
Non1 (122527782): nucleolar GTP-binding protein 1 [K06943]
Ns2 (122528689): nucleolar GTP-binding protein 2 [K14537]
Ns1 (122531588): guanine nucleotide-binding protein-like 3 homolog isoform X1 [K14538]
smid (122530137): nuclear valosin-containing protein-like isoform X1 [K14571]
122535181: RNA-binding protein 28 isoform X1 [K14573]
122538900: RNA-binding protein NOB1 isoform X1 [K11883]
Ran (122531111): GTP-binding nuclear protein Ran [K07936]
emb (122537458): exportin-1 [K14290]
Nmd3 (122529481): 60S ribosomal export protein NMD3 [K07562]
122538729: nuclear RNA export factor 1-like [K14284]
122538825: nuclear RNA export factor 1-like [K14284]
122527854: nuclear RNA export factor 2-like [K14284]
Nxt1 (122532937): NTF2-related export protein isoform X1 [K14285]
eIF6 (122538180): eukaryotic translation initiation factor 6 [K03264]
Sbds (122535765): ribosome maturation protein SBDS [K14574]
122534846: elongation factor-like GTPase 1 [K14536; EC 3.6.5.-]
Ns3 (122532691): large subunit GTPase 1 homolog [K14539; EC 3.6.1.-]
122537985: ATPase family protein 2 homolog isoform X1 [K14575]
Ak6 (122529276): adenylate kinase isoenzyme 6 [K18532; EC 2.7.4.3]
RIOK1 (122528196): serine/threonine-protein kinase RIO1 isoform X1 [K07178; EC 2.7.11.1]
RIOK2 (122538081): serine/threonine-protein kinase rio2 [K07179; EC 2.7.11.1]
